A KEGG organism pathway
Organism: Sphaerobacter thermophilus (Prokaryotes > Bacteria > Thermomicrobiota > Sphaerobacter)
Genes are placed on KEGG's reference pathway by orthology. The organism may not use every step.

## Reaction sequence 1
1. UMP <=> UDP. ATP + UMP <=> ADP + UDP (R00158, EC 2.7.4.22). Catalysed by uridylate kinase: Sthe_1736.
2. UDP <=> UTP. ATP + UDP <=> ADP + UTP (R00156, EC 2.7.4.6). Catalysed by nucleoside-diphosphate kinase: Sthe_2335.
3. UTP => CTP. ATP + UTP + Ammonia <=> ADP + Orthophosphate + CTP (R00571, EC 6.3.4.2). Catalysed by CTP synthase: Sthe_1429. Alternatively: ATP + UTP + L-Glutamine + H2O <=> ADP + Orthophosphate + CTP + L-Glutamate (R00573, EC 6.3.4.2). Catalysed by CTP synthase: Sthe_1429.
4. CTP <=> CDP. ATP + CDP <=> ADP + CTP (R00570, EC 2.7.4.6). Catalysed by nucleoside-diphosphate kinase: Sthe_2335.

## Reaction sequence 2
1. L-Glutamine => Carbamoyl phosphate. 2 ATP + L-Glutamine + HCO3- + H2O <=> 2 ADP + Orthophosphate + L-Glutamate + Carbamoyl phosphate (R00575, EC 6.3.5.5). Catalysed by carbamoyl-phosphate synthase large subunit: Sthe_0936; carbamoyl-phosphate synthase small subunit: Sthe_0935.
2. Carbamoyl phosphate => N-Carbamoyl-L-aspartate. Carbamoyl phosphate + L-Aspartate <=> Orthophosphate + N-Carbamoyl-L-aspartate (R01397, EC 2.1.3.2). Catalysed by aspartate carbamoyltransferase catalytic subunit: Sthe_1847.
3. N-Carbamoyl-L-aspartate <=> (S)-Dihydroorotate. (S)-Dihydroorotate + H2O <=> N-Carbamoyl-L-aspartate (R01993, EC 3.5.2.3). Catalysed by dihydroorotase: Sthe_0934, Sthe_3474.
4. (S)-Dihydroorotate <=> Orotate. (S)-Dihydroorotate + Quinone <=> Orotate + Hydroquinone (R01868, EC 1.3.5.2). Catalysed by dihydroorotate dehydrogenase: Sthe_3204.
5. Orotate + 5-Phospho-alpha-D-ribose 1-diphosphate <=> Orotidine 5'-phosphate. Orotidine 5'-phosphate + Diphosphate <=> Orotate + 5-Phospho-alpha-D-ribose 1-diphosphate (R01870, EC 2.4.2.10). Catalysed by orotate phosphoribosyltransferase: Sthe_0937, Sthe_3029.
6. Orotidine 5'-phosphate => UMP. Orotidine 5'-phosphate <=> UMP + CO2 (R00965, EC 4.1.1.23). Catalysed by orotidine-5'-phosphate decarboxylase: Sthe_0653.

## Reaction sequence 3 (genes listed for only part of it)
1. UDP => dUDP. dUDP + Thioredoxin disulfide + H2O <=> Thioredoxin + UDP (R02018, EC 1.17.4.1). Catalysed by ribonucleoside-diphosphate reductase alpha chain: Sthe_2363.
2. dUDP <=> dUTP. ATP + dUDP <=> ADP + dUTP (R02331, EC 2.7.4.6). Catalysed by nucleoside-diphosphate kinase: Sthe_2335.
3. dUTP => dUMP. dUTP + H2O <=> dUMP + Diphosphate (R02100, EC 3.6.1.23). Catalysed by dUTP diphosphatase: Sthe_3458.
4. dUMP => dTMP. Reaction R02101 or R06613. No gene is listed for this step.
5. dTMP => dTDP. ATP + dTMP <=> ADP + dTDP (R02094, EC 2.7.4.9). Catalysed by dTMP kinase: Sthe_0948.
6. dTDP <=> dTTP. ATP + dTDP <=> ADP + dTTP (R02093, EC 2.7.4.6). Catalysed by nucleoside-diphosphate kinase: Sthe_2335.

## Reaction sequence 4 (genes listed for only part of it)
1. Uracil <=> 5,6-Dihydrouracil. Reaction R00978 or R00977. No gene is listed for this step.
2. 5,6-Dihydrouracil <=> 3-Ureidopropionate. 5,6-Dihydrouracil + H2O <=> 3-Ureidopropionate (R02269, EC 3.5.2.2). Catalysed by dihydropyrimidinase: Sthe_2929.
3. 3-Ureidopropionate => beta-Alanine. 3-Ureidopropionate + H2O <=> beta-Alanine + CO2 + Ammonia (R00905, EC 3.5.1.6). Catalysed by beta-ureidopropionase / N-carbamoyl-L-amino-acid hydrolase: Sthe_2900, Sthe_3402.
4. New starting compound: Thymine <=> (R)-5,6-Dihydrothymine. Reaction R01415 or R11026. No gene is listed for this step.
5. (R)-5,6-Dihydrothymine <=> (R)-3-Ureidoisobutyrate. (R)-5,6-Dihydrothymine + H2O <=> (R)-3-Ureidoisobutyrate (R03055, EC 3.5.2.2). Catalysed by dihydropyrimidinase: Sthe_2929.
6. (R)-3-Ureidoisobutyrate => (R)-3-Amino-2-methylpropanoate. (R)-3-Ureidoisobutyrate + H2O <=> (R)-3-Amino-2-methylpropanoate + CO2 + Ammonia (R04666, EC 3.5.1.6). Catalysed by beta-ureidopropionase / N-carbamoyl-L-amino-acid hydrolase: Sthe_2900, Sthe_3402.

## Reaction sequence 5
1. ADP => dADP. dADP + Thioredoxin disulfide + H2O <=> Thioredoxin + ADP (R02017, EC 1.17.4.1). Catalysed by ribonucleoside-diphosphate reductase alpha chain: Sthe_2363.
2. dADP => dATP. ATP + dADP <=> ADP + dATP (R01137, EC 2.7.4.6). Catalysed by nucleoside-diphosphate kinase: Sthe_2335.
3. New starting compound: GDP => dGDP. dGDP + Thioredoxin disulfide + H2O <=> GDP + Thioredoxin (R02019, EC 1.17.4.1). Catalysed by ribonucleoside-diphosphate reductase alpha chain: Sthe_2363.
4. dGDP => dGTP. ATP + dGDP <=> ADP + dGTP (R01857, EC 2.7.4.6). Catalysed by nucleoside-diphosphate kinase: Sthe_2335.
5. New starting compound: CDP => dCDP. dCDP + Thioredoxin disulfide + H2O <=> Thioredoxin + CDP (R02024, EC 1.17.4.1). Catalysed by ribonucleoside-diphosphate reductase alpha chain: Sthe_2363.
6. dCDP <=> dCTP. ATP + dCDP <=> ADP + dCTP (R02326, EC 2.7.4.6). Catalysed by nucleoside-diphosphate kinase: Sthe_2335.
7. New starting compound: UDP => dUDP. Reaction R02018 (Sthe_2363), as in step 1 of reaction sequence 3.
8. dUDP <=> dUTP. Reaction R02331 (Sthe_2335), as in step 2 of reaction sequence 3.

## Further reactions
  (Z)-3-Ureidoacrylate peracid => (Z)-3-Peroxyaminoacrylate. (Z)-3-Ureidoacrylate peracid + H2O <=> (Z)-3-Peroxyaminoacrylate + Carbamate (R09947, EC 3.5.1.110). Catalysed by ureidoacrylate peracid hydrolase: Sthe_2711.
  Uracil => UMP. UMP + Diphosphate <=> Uracil + 5-Phospho-alpha-D-ribose 1-diphosphate (R00966, EC 2.4.2.9). Catalysed by uracil phosphoribosyltransferase: Sthe_2551.
  UMP => Uridine. UMP + H2O <=> Uridine + Orthophosphate (R00963, EC 3.1.3.5). Catalysed by 5'-nucleotidase: Sthe_3012.
  dUMP => dUDP. ATP + dUMP <=> ADP + dUDP (R02098, EC 2.7.4.9). Catalysed by dTMP kinase: Sthe_0948.
  dUMP => Deoxyuridine. dUMP + H2O <=> Deoxyuridine + Orthophosphate (R02102, EC 3.1.3.5). Catalysed by 5'-nucleotidase: Sthe_3012.
  dTMP => Thymidine. dTMP + H2O <=> Thymidine + Orthophosphate (R01569, EC 3.1.3.5). Catalysed by 5'-nucleotidase: Sthe_3012.
  dTTP => dTMP. dTTP + H2O <=> dTMP + Diphosphate (R11323, EC 3.6.1.-). Catalysed by nucleoside triphosphate pyrophosphatase: Sthe_2681.
  Ureidoacrylate => Aminoacrylate + Carbamate. Ureidoacrylate + H2O <=> Aminoacrylate + Carbamate (R09980, EC 3.5.1.110). Catalysed by ureidoacrylate peracid hydrolase: Sthe_2711.
  UTP => UMP. UTP + H2O <=> UMP + Diphosphate (R00662, EC 3.6.1.-). Catalysed by nucleoside triphosphate pyrophosphatase: Sthe_2681.
  CTP => CMP. CTP + H2O <=> CMP + Diphosphate (R00515, EC 3.6.1.-). Catalysed by nucleoside triphosphate pyrophosphatase: Sthe_2681.
  CMP => Cytidine. CMP + H2O <=> Cytidine + Orthophosphate (R00511, EC 3.1.3.5). Catalysed by 5'-nucleotidase: Sthe_3012.
  CMP <=> CDP. ATP + CMP <=> ADP + CDP (R00512, EC 2.7.4.25). Catalysed by CMP/dCMP kinase: Sthe_0437.
  dCMP => dUMP. dCMP + H2O <=> dUMP + Ammonia (R01663, EC 3.5.4.12). Catalysed by dCMP deaminase: Sthe_2721.
  dCMP => Deoxycytidine. dCMP + H2O <=> Deoxycytidine + Orthophosphate (R01664, EC 3.1.3.5). Catalysed by 5'-nucleotidase: Sthe_3012.
  dCMP <=> dCDP. ATP + dCMP <=> ADP + dCDP (R01665, EC 2.7.4.25). Catalysed by CMP/dCMP kinase: Sthe_0437.
  2'-Deoxy-5-hydroxymethylcytidine-5'-diphosphate => 2'-Deoxy-5-hydroxymethylcytidine-5'-triphosphate. 2'-Deoxy-5-hydroxymethylcytidine-5'-diphosphate + ATP <=> 2'-Deoxy-5-hydroxymethylcytidine-5'-triphosphate + ADP (R00139, EC 2.7.4.6). Catalysed by nucleoside-diphosphate kinase: Sthe_2335.
  dCTP => dUTP. dCTP + H2O <=> dUTP + Ammonia (R02325, EC 3.5.4.13). Catalysed by dCTP deaminase: Sthe_2300, Sthe_3238.

The pathway described above: Pyrimidine metabolism - Sphaerobacter thermophilus
KEGG pathway sti00240
Class: Metabolism > Nucleotide metabolism

## Modules complete in this genome
  Pyrimidine ribonucleotide biosynthesis, UMP => UDP/UTP,CDP/CTP (M00052)
